Regulon: Achn219211 targets
Species: Actinidia chinensis
Database: PlantRegMap
Method: promoter scan with the factor's binding motif, no further support

Genes with the motif in their promoter (518):
Achn000371, Achn000431, Achn000931, Achn001651, Achn003031, Achn003321, Achn003331, Achn003761, Achn003771, Achn005101, Achn005791, Achn006591, Achn006641, Achn006721, Achn006831, Achn007111, Achn007121, Achn008581, Achn008681, Achn009141, Achn009711, Achn009891, Achn010041, Achn010251, Achn010331,
Achn010841, Achn012221, Achn012481, Achn012571, Achn013861, Achn013871, Achn014151, Achn015191, Achn016711, Achn016741, Achn016751, Achn019551, Achn020871, Achn021511, Achn021551, Achn021681, Achn022971, Achn024131, Achn024231, Achn024721, Achn024941, Achn025321, Achn025651, Achn026091, Achn026391,
Achn027211, Achn028581, Achn028661, Achn031421, Achn032131, Achn032841, Achn033381, Achn034011, Achn034291, Achn036181, Achn036981, Achn037201, Achn037221, Achn037761, Achn037831, Achn038201, Achn038441, Achn038501, Achn038741, Achn040111, Achn043481, Achn043821, Achn043831, Achn045061, Achn046981,
Achn047971, Achn048321, Achn048351, Achn048821, Achn051001, Achn053291, Achn054031, Achn054171, Achn054351, Achn055171, Achn055701, Achn057361, Achn057691, Achn058241, Achn059231, Achn061651, Achn062641, Achn063451, Achn063781, Achn064211, Achn066761, Achn066941, Achn068731, Achn070891, Achn071851,
Achn072441, Achn073201, Achn074051, Achn075291, Achn075321, Achn077061, Achn077141, Achn077301, Achn079361, Achn080561, Achn081611, Achn082651, Achn082781, Achn083701, Achn084041, Achn085331, Achn085511, Achn085531, Achn085671, Achn086091, Achn086471, Achn086671, Achn086711, Achn087091, Achn087691,
Achn088151, Achn088301, Achn088801, Achn089041, Achn091261, Achn091651, Achn092321, Achn092931, Achn096261, Achn097861, Achn098281, Achn098721, Achn099211, Achn099991, Achn100551, Achn100641, Achn100711, Achn102641, Achn104261, Achn104521, Achn105471, Achn106751, Achn107971, Achn109381, Achn109511,
Achn111141, Achn111301, Achn112061, Achn112681, Achn112931, Achn113301, Achn113411, Achn113761, Achn114131, Achn115291, Achn115941, Achn116251, Achn117091, Achn118101, Achn121021, Achn124851, Achn125051, Achn125181, Achn127001, Achn128421, Achn129281, Achn130501, Achn130961, Achn131441, Achn132321,
Achn132431, Achn133491, Achn133501, Achn133711, Achn134081, Achn134771, Achn134931, Achn135121, Achn135351, Achn135361, Achn135551, Achn136111, Achn137171, Achn137181, Achn137331, Achn137641, Achn137791, Achn139051, Achn141901, Achn141941, Achn142111, Achn143111, Achn144591, Achn146451, Achn147251,
Achn148841, Achn149021, Achn149911, Achn151381, Achn153861, Achn154881, Achn155751, Achn158221, Achn158601, Achn159051, Achn159111, Achn161921, Achn162831, Achn162901, Achn163841, Achn164031, Achn164861, Achn165341, Achn166441, Achn166561, Achn166651, Achn166891, Achn167321, Achn167921, Achn168471,
Achn169371, Achn169441, Achn170711, Achn170991, Achn171021, Achn172731, Achn172791, Achn173351, Achn174451, Achn174871, Achn174981, Achn177321, Achn177511, Achn177791, Achn179811, Achn180031, Achn181141, Achn181701, Achn181801, Achn182741, Achn183001, Achn184451, Achn184581, Achn185181, Achn186601,
Achn187051, Achn189451, Achn190031, Achn191411, Achn192211, Achn194061, Achn194431, Achn197521, Achn197551, Achn198711, Achn198741, Achn199311, Achn199591, Achn199611, Achn200251, Achn200361, Achn201051, Achn201411, Achn202321, Achn202481, Achn202901, Achn202911, Achn203721, Achn204131, Achn204271,
Achn204281, Achn204511, Achn205941, Achn206011, Achn206351, Achn206501, Achn206521, Achn207711, Achn208561, Achn211951, Achn214891, Achn215281, Achn216391, Achn217101, Achn218021, Achn219761, Achn220211, Achn224121, Achn224851, Achn225051, Achn226421, Achn226821, Achn227171, Achn228011, Achn229751,
Achn230571, Achn230711, Achn231651, Achn231741, Achn231991, Achn233051, Achn234021, Achn234451, Achn234491, Achn234701, Achn234721, Achn235111, Achn235171, Achn235921, Achn235991, Achn236491, Achn236791, Achn237221, Achn238201, Achn238221, Achn238661, Achn239131, Achn241511, Achn241561, Achn242421,
Achn243041, Achn243271, Achn244671, Achn246331, Achn252211, Achn252221, Achn252551, Achn252971, Achn254461, Achn254871, Achn256791, Achn257081, Achn257281, Achn257461, Achn257941, Achn258671, Achn258861, Achn259011, Achn260411, Achn260511, Achn261141, Achn265381, Achn267311, Achn267371, Achn269221,
Achn270561, Achn272721, Achn272841, Achn273011, Achn273341, Achn273831, Achn274261, Achn275141, Achn275981, Achn276291, Achn276621, Achn279211, Achn279281, Achn279831, Achn280211, Achn280331, Achn280451, Achn280501, Achn283401, Achn288971, Achn288991, Achn290121, Achn290371, Achn290651, Achn291151,
Achn292491, Achn292561, Achn293171, Achn295661, Achn295691, Achn296071, Achn296801, Achn298751, Achn298981, Achn299901, Achn300311, Achn301671, Achn301901, Achn302831, Achn304521, Achn305181, Achn306401, Achn306641, Achn309171, Achn310101, Achn310461, Achn310671, Achn311011, Achn311531, Achn312001,
Achn312121, Achn312171, Achn313371, Achn313721, Achn314171, Achn314481, Achn314561, Achn315311, Achn316271, Achn316871, Achn317351, Achn317691, Achn318421, Achn318661, Achn319281, Achn319701, Achn319831, Achn319851, Achn319901, Achn321001, Achn323381, Achn323811, Achn323971, Achn324031, Achn324301,
Achn324431, Achn324991, Achn325751, Achn327141, Achn327791, Achn329921, Achn330121, Achn331481, Achn331771, Achn331851, Achn332131, Achn332401, Achn333131, Achn334031, Achn335091, Achn336531, Achn336611, Achn340831, Achn341441, Achn341541, Achn341691, Achn341711, Achn341961, Achn343341, Achn344271,
Achn345641, Achn346171, Achn346231, Achn346331, Achn346931, Achn347481, Achn347611, Achn347671, Achn348671, Achn349051, Achn349211, Achn350161, Achn351201, Achn351221, Achn351861, Achn352121, Achn352141, Achn353231, Achn353551, Achn354601, Achn354851, Achn356221, Achn357561, Achn357671, Achn359011,
Achn360581, Achn360821, Achn361701, Achn362391, Achn362411, Achn362421, Achn363621, Achn363701, Achn364751, Achn365561, Achn365951, Achn366641, Achn367361, Achn368291, Achn368471, Achn368531, Achn368701, Achn369481, Achn369531, Achn371991, Achn372921, Achn372931, Achn375551, Achn376461, Achn376771,
Achn378911, Achn379451, Achn379551, Achn381581, Achn382541, Achn383281, Achn385081, Achn385501, Achn386091, Achn386521, Achn386831, Achn387471, Achn388131, Achn388281, Achn389091, Achn389441, Achn389601, Achn390001
